Protoheme biosynthesis in Pseudomonas vranovensis

Class: Porphyrin-containing compound metabolism. Proteins placed by automatic annotation (unreviewed entries).

Sub-pathway: protoheme from protoporphyrin-IX
Step 1 of 1: protoporphyrin ferrochelatase (EC 4.98.1.1); coproporphyrin ferrochelatase (EC 4.99.1.9). Genes: hemH (BHU25_01065, A0A423E0M2)
  heme b + 2 H(+) = protoporphyrin IX + Fe(2+) [RHEA:22584]
  Fe-coproporphyrin III + 2 H(+) = coproporphyrin III + Fe(2+) [RHEA:49572]

Not placed at a step:
Other members. Genes: BHU25_17830 (A0A423D751)
